# Lysine biosynthesis - Desulfoscipio gibsoniae
KEGG pathway dgi00300
Organism: Desulfoscipio gibsoniae (Prokaryotes > Bacteria > Clostridia > Desulfoscipio)
The steps and any description are KEGG's general ones. This genome's genes are matched to them by orthology.
Class: Metabolism > Amino acid metabolism

## Lysine biosynthesis, DAP aminotransferase pathway, aspartate => lysine (module M00527, complete in this genome)
(1) L-Aspartate => 4-Phospho-L-aspartate. ATP + L-Aspartate <=> ADP + 4-Phospho-L-aspartate (R00480, EC 2.7.2.4). Catalysed by aspartate kinase: Desgi_1867, Desgi_2526.
(2) 4-Phospho-L-aspartate => L-Aspartate 4-semialdehyde. L-Aspartate 4-semialdehyde + Orthophosphate + NADP+ <=> 4-Phospho-L-aspartate + NADPH + H+ (R02291, EC 1.2.1.11). Catalysed by aspartate-semialdehyde dehydrogenase: Desgi_1866.
(3) L-Aspartate 4-semialdehyde => (2S,4S)-4-Hydroxy-2,3,4,5-tetrahydrodipicolinate. L-Aspartate 4-semialdehyde + Pyruvate <=> (2S,4S)-4-Hydroxy-2,3,4,5-tetrahydrodipicolinate + H2O (R10147, EC 4.3.3.7). Catalysed by 4-hydroxy-tetrahydrodipicolinate synthase: Desgi_1868.
(4) (2S,4S)-4-Hydroxy-2,3,4,5-tetrahydrodipicolinate => 2,3,4,5-Tetrahydrodipicolinate. 2,3,4,5-Tetrahydrodipicolinate + NAD+ + H2O <=> (2S,4S)-4-Hydroxy-2,3,4,5-tetrahydrodipicolinate + NADH + H+ (R04198, EC 1.17.1.8). Catalysed by 4-hydroxy-tetrahydrodipicolinate reductase: Desgi_1863. Alternatively: 2,3,4,5-Tetrahydrodipicolinate + NADP+ + H2O <=> (2S,4S)-4-Hydroxy-2,3,4,5-tetrahydrodipicolinate + NADPH + H+ (R04199, EC 1.17.1.8). Catalysed by 4-hydroxy-tetrahydrodipicolinate reductase: Desgi_1863.
(5) 2,3,4,5-Tetrahydrodipicolinate <=> LL-2,6-Diaminoheptanedioate. LL-2,6-Diaminoheptanedioate + 2-Oxoglutarate <=> 2,3,4,5-Tetrahydrodipicolinate + L-Glutamate + H2O (R07613, EC 2.6.1.83). Catalysed by LL-diaminopimelate aminotransferase: Desgi_1889, Desgi_3001.
(6) LL-2,6-Diaminoheptanedioate <=> meso-2,6-Diaminoheptanedioate (R02735, EC 5.1.1.7). Catalysed by diaminopimelate epimerase: Desgi_3002.
(7) meso-2,6-Diaminoheptanedioate => L-Lysine. meso-2,6-Diaminoheptanedioate <=> L-Lysine + CO2 (R00451, EC 4.1.1.20). Catalysed by diaminopimelate decarboxylase: Desgi_2562.

## Further reactions
- 2-Oxoadipate <=> L-2-Aminoadipate. L-2-Aminoadipate + 2-Oxoglutarate <=> 2-Oxoadipate + L-Glutamate (R01939, EC 2.6.1.39). Catalysed by 2-aminoadipate transaminase: Desgi_0525.
- N-Succinyl-2-L-amino-6-oxoheptanedioate <=> N-Succinyl-LL-2,6-diaminoheptanedioate. N-Succinyl-LL-2,6-diaminoheptanedioate + 2-Oxoglutarate <=> N-Succinyl-2-L-amino-6-oxoheptanedioate + L-Glutamate (R04475, EC 2.6.1.17). Catalysed by acetylornithine/N-succinyldiaminopimelate aminotransferase: Desgi_0454.
- L-Lysine <=> (2R,3R)-3-Methylornithine (R10010, EC 5.4.99.58). Catalysed by methylornithine synthase: Desgi_3925.
- (2R,3R)-3-Methylornithine + L-Lysine => (2R,3R)-3-Methylornithinyl-N6-lysine. L-Lysine + (2R,3R)-3-Methylornithine + ATP <=> (2R,3R)-3-Methylornithinyl-N6-lysine + Products of ATP breakdown (R10011, EC 6.3.2.59). Catalysed by 3-methylornithine--L-lysine ligase: Desgi_3924.
- (2R,3R)-3-Methylornithinyl-N6-lysine => (2R,3R)-3-Methylglutamyl-5-semialdehyde-N6-lysine. (2R,3R)-3-Methylornithinyl-N6-lysine + NAD+ + H2O <=> (2R,3R)-3-Methylglutamyl-5-semialdehyde-N6-lysine + Ammonia + NADH + H+ (R10012, EC 1.4.1.-). Catalysed by 3-methylornithyl-N6-L-lysine dehydrogenase: Desgi_3916.
- meso-2,6-Diaminoheptanedioate => UDP-N-acetylmuramoyl-L-alanyl-gamma-D-glutamyl-meso-2,6-diaminopimelate. ATP + UDP-N-acetylmuramoyl-L-alanyl-D-glutamate + meso-2,6-Diaminoheptanedioate <=> ADP + Orthophosphate + UDP-N-acetylmuramoyl-L-alanyl-gamma-D-glutamyl-meso-2,6-diaminopimelate (R02788, EC 6.3.2.13). Catalysed by UDP-N-acetylmuramoyl-L-alanyl-D-glutamate--2,6-diaminopimelate ligase: Desgi_3663.
- UDP-N-acetylmuramoyl-L-alanyl-gamma-D-glutamyl-meso-2,6-diaminopimelate => UDP-N-acetylmuramoyl-L-alanyl-D-glutamyl-6-carboxy-L-lysyl-D-alanyl-D-alanine. ATP + UDP-N-acetylmuramoyl-L-alanyl-gamma-D-glutamyl-meso-2,6-diaminopimelate + D-Alanyl-D-alanine <=> ADP + Orthophosphate + UDP-N-acetylmuramoyl-L-alanyl-D-glutamyl-6-carboxy-L-lysyl-D-alanyl-D-alanine (R04617, EC 6.3.2.10). Catalysed by UDP-N-acetylmuramoyl-tripeptide--D-alanyl-D-alanine ligase: Desgi_3661.
- L-Homoserine <=> L-Aspartate 4-semialdehyde. L-Homoserine + NAD+ <=> L-Aspartate 4-semialdehyde + NADH + H+ (R01773, EC 1.1.1.3). Catalysed by homoserine dehydrogenase: Desgi_2528.
- L-Homoserine <=> L-Aspartate 4-semialdehyde. L-Homoserine + NADP+ <=> L-Aspartate 4-semialdehyde + NADPH + H+ (R01775, EC 1.1.1.3). Catalysed by homoserine dehydrogenase: Desgi_2528.

## Compounds on the reference map, across all species
Acetyl-CoA; 2-Oxoglutarate; L-Lysine; L-Aspartate; L-Homoserine; 2-Oxoadipate; L-Aspartate 4-semialdehyde; N6-(L-1,3-Dicarboxypropyl)-L-lysine; LL-2,6-Diaminoheptanedioate; meso-2,6-Diaminoheptanedioate; L-2-Aminoadipate; (R)-2-Hydroxybutane-1,2,4-tricarboxylate; 4-Phospho-L-aspartate; L-2-Amino-6-oxoheptanedioate; 2,3,4,5-Tetrahydrodipicolinate; (Z)-But-1-ene-1,2,4-tricarboxylate; L-2-Aminoadipate 6-semialdehyde; N6-Acetyl-LL-2,6-diaminoheptanedioate; N-Succinyl-LL-2,6-diaminoheptanedioate; N-Succinyl-2-L-amino-6-oxoheptanedioate; UDP-N-acetylmuramoyl-L-alanyl-gamma-D-glutamyl-meso-2,6-diaminopimelate; UDP-N-acetylmuramoyl-L-alanyl-D-glutamyl-6-carboxy-L-lysyl-D-alanyl-D-alanine; alpha-Aminoadipoyl-S-acyl enzyme; N-Acetyl-L-2-amino-6-oxopimelate; L-2-Aminoadipate adenylate; Homoisocitrate; L-Pyrrolysine; LysW-gamma-L-alpha-aminoadipate; LysW-gamma-L-alpha-aminoadipyl 6-phosphate; LysW-gamma-L-alpha-aminoadipate 6-semialdehyde; LysW-gamma-L-lysine; (2S,4S)-4-Hydroxy-2,3,4,5-tetrahydrodipicolinate; (2R,3R)-3-Methylornithine; (2R,3R)-3-Methylornithinyl-N6-lysine; (2R,3R)-3-Methylglutamyl-5-semialdehyde-N6-lysine

## Modules complete in this genome
- Lysine biosynthesis, DAP aminotransferase pathway, aspartate => lysine (M00527)

## Related pathways
- Glycolysis / Gluconeogenesis; Citrate cycle (TCA cycle); Alanine, aspartate and glutamate metabolism; Glycine, serine and threonine metabolism; Lysine degradation; Peptidoglycan biosynthesis; Pyruvate metabolism
